Organism: Chryseobacterium shigense. Proteins placed by automatic annotation (unreviewed entries).

Sub-pathway: (S)-malate from fumarate
Step 1 of 1: fumarate hydratase (EC 4.2.1.2). Genes: fumC (SAMN05421639_105123, A0A1N7J554), fumC (HNP36_002181, A0A841NJX9)
  (S)-malate = fumarate + H2O [RHEA:12460]

Sub-pathway: oxaloacetate from (S)-malate (quinone route)
Step 1 of 1: malate dehydrogenase (quinone) (EC 1.1.5.4). Genes: mqo (SAMN05421639_106201, A0A1N7JGA0), mqo (HNP36_003430, A0A841NEV4)
  (S)-malate + a quinone = a quinol + oxaloacetate [RHEA:46012]

Sub-pathway: isocitrate from oxaloacetate
Step 1 of 2: citrate synthase (unknown stereospecificity) (EC 2.3.3.16); citrate (Si)-synthase (EC 2.3.3.1). Genes: SAMN05421639_103177 (A0A1N7IDF1), HNP36_002876 (A0A841NAQ5)
  oxaloacetate + acetyl-CoA + H2O = citrate + CoA + H(+) [RHEA:16845]
Step 2 of 2: aconitate hydratase (EC 4.2.1.3). Genes: SAMN05421639_105209 (A0A1N7J7B9), HNP36_002095 (A0A841NIB2)
  citrate = D-threo-isocitrate [RHEA:10336]

Sub-pathway: succinate from succinyl-CoA (ligase route)
Step 1 of 1: succinate--CoA ligase (ADP-forming) (EC 6.2.1.5); succinate--CoA ligase (GDP-forming) (EC 6.2.1.4). Genes: sucD (SAMN05421639_10495, A0A1N7IK55), sucC (SAMN05421639_104420, A0A1N7IQW6), sucD (HNP36_001970, A0A841N3A9), sucC (HNP36_003135, A0A841N4K2)
  succinate + ATP + CoA = succinyl-CoA + ADP + phosphate [RHEA:17661]
  GTP + succinate + CoA = succinyl-CoA + GDP + phosphate [RHEA:22120]

Pathway: tricarboxylic acid cycle (carbohydrate metabolism) in Chryseobacterium shigense.
